Pentose and glucuronate interconversion in Jannaschia seohaensis

Class: Carbohydrate metabolism. Proteins placed by automatic annotation (unreviewed entries).

Member: glucuronate isomerase (EC 5.3.1.12). Genes: uxaC (BCF38_10926, A0A2Y9B2D9)
  D-glucuronate = D-fructuronate [RHEA:13049]
  aldehydo-D-galacturonate = keto-D-tagaturonate [RHEA:27702]
Member: mannonate dehydratase (EC 4.2.1.8). Genes: uxuA (BCF38_10925, A0A2Y9AXX4), uxuA (BCF38_11396, A0A2Y9B4F6)
  D-mannonate = 2-dehydro-3-deoxy-D-gluconate + H2O [RHEA:20097]
